Uracil degradation via oxidative pathway in Jiangella mangrovi

Class: Pyrimidine metabolism. Proteins placed by automatic annotation (unreviewed entries).

Sub-pathway: malonate and urea from uracil
Step 2 of 3: barbiturase (EC 3.5.2.1). Genes: HD601_003952 (A0A7W9GSS3)
  barbiturate + H2O = 3-oxo-3-ureidopropanoate [RHEA:18653]
